UMP biosynthesis via de novo pathway in Angiostrongylus cantonensis

Class: Pyrimidine metabolism. Proteins placed by automatic annotation (unreviewed entries).

Sub-pathway: (S)-dihydroorotate from bicarbonate
Step 2 of 3: aspartate carbamoyltransferase (EC 2.1.3.2); carbamoyl-phosphate synthase (glutamine-hydrolyzing) (EC 6.3.5.5); carbamoyl-phosphate synthase (ammonia) (EC 6.3.4.16). Genes: A0A158PB04
  carbamoyl phosphate + L-aspartate = N-carbamoyl-L-aspartate + phosphate + H(+) [RHEA:20013]
  hydrogencarbonate + L-glutamine + 2 ATP + H2O = carbamoyl phosphate + L-glutamate + 2 ADP + phosphate + 2 H(+) [RHEA:18633]
  hydrogencarbonate + NH4(+) + 2 ATP = carbamoyl phosphate + 2 ADP + phosphate + 2 H(+) [RHEA:18029]

Sub-pathway: orotate from (S)-dihydroorotate (quinone route)
Step 1 of 1: dihydroorotate dehydrogenase (quinone) (EC 1.3.5.2). Genes: A0A0K0DBH4, A0A0K0DEP5
  (S)-dihydroorotate + a quinone = orotate + a quinol [RHEA:30187]

Not placed at a step:
Other members. Genes: A0A0K0DQU0, A0A158PBE4
